MapMan bin: Protein modification > phosphorylation > TKL protein kinase superfamily > receptor-like protein kinase (RLCK-XIII)
Species: Lactuca sativa
Database: MapMan bin assignment (PLAZA 5.0)
Identifier: 18.4.1.43
Parent bin: Protein modification > phosphorylation > TKL protein kinase superfamily

Genes assigned to this bin (3):
- Lsat_1_v5_gn_9_40600
- Lsat_1_v5_gn_9_40620
- Lsat_1_v5_gn_9_40640
